Limonene and pinene degradation in Volvox carteri f. nagariensis
Subsystem of Path2Models BMID000000140930, a genome-scale metabolic model of Volvox carteri f. nagariensis. It holds 1 reaction and 1 gene.
The model assigns no subsystems; reactions are grouped by the KEGG pathway of their KEGG reaction, so a group may be only a fragment of its pathway. Arrows are two-way because the pipeline did not curate directions.

1. Aldehyde:NAD+ oxidoreductase, EC 1.2.1.3
   H2O + perillyl aldehyde + NAD(+) <-> 2 H(+) + NADH(2-) + perillate  (intracellular)
   Genes: VOLCADRAFT_73567
   KEGG R06366